FAD biosynthesis in Pseudomonas alkylphenolica

Class: Cofactor biosynthesis. Proteins placed by automatic annotation (unreviewed entries).

Sub-pathway: FAD from FMN
Step 1 of 1: FAD synthase (EC 2.7.7.2); riboflavin kinase (EC 2.7.1.26). Genes: ribF (GPJ81_04405, A0A6I6H6D1)
  FMN + ATP + H(+) = FAD + diphosphate [RHEA:17237]
  riboflavin + ATP = FMN + ADP + H(+) [RHEA:14357]
